Lysine biosynthesis - Ruminococcaceae bacterium CPB6
KEGG pathway rbp00300
Organism: Ruminococcaceae bacterium CPB6 (Prokaryotes > Bacteria > Clostridia > unclassified Oscillospiraceae)
The steps and any description are KEGG's general ones. This genome's genes are matched to them by orthology.
Class: Metabolism > Amino acid metabolism

## Lysine biosynthesis, DAP aminotransferase pathway, aspartate => lysine (module M00527, complete in this genome)
1. L-Aspartate => 4-Phospho-L-aspartate. ATP + L-Aspartate <=> ADP + 4-Phospho-L-aspartate (R00480, EC 2.7.2.4). Catalysed by aspartate kinase: B6259_04305.
2. 4-Phospho-L-aspartate => L-Aspartate 4-semialdehyde. L-Aspartate 4-semialdehyde + Orthophosphate + NADP+ <=> 4-Phospho-L-aspartate + NADPH + H+ (R02291, EC 1.2.1.11). Catalysed by aspartate-semialdehyde dehydrogenase: B6259_05220.
3. L-Aspartate 4-semialdehyde => (2S,4S)-4-Hydroxy-2,3,4,5-tetrahydrodipicolinate. L-Aspartate 4-semialdehyde + Pyruvate <=> (2S,4S)-4-Hydroxy-2,3,4,5-tetrahydrodipicolinate + H2O (R10147, EC 4.3.3.7). Catalysed by 4-hydroxy-tetrahydrodipicolinate synthase: B6259_05225.
4. (2S,4S)-4-Hydroxy-2,3,4,5-tetrahydrodipicolinate => 2,3,4,5-Tetrahydrodipicolinate. 2,3,4,5-Tetrahydrodipicolinate + NAD+ + H2O <=> (2S,4S)-4-Hydroxy-2,3,4,5-tetrahydrodipicolinate + NADH + H+ (R04198, EC 1.17.1.8). Catalysed by 4-hydroxy-tetrahydrodipicolinate reductase: B6259_05230. Alternatively: 2,3,4,5-Tetrahydrodipicolinate + NADP+ + H2O <=> (2S,4S)-4-Hydroxy-2,3,4,5-tetrahydrodipicolinate + NADPH + H+ (R04199, EC 1.17.1.8). Catalysed by 4-hydroxy-tetrahydrodipicolinate reductase: B6259_05230.
5. 2,3,4,5-Tetrahydrodipicolinate <=> LL-2,6-Diaminoheptanedioate. LL-2,6-Diaminoheptanedioate + 2-Oxoglutarate <=> 2,3,4,5-Tetrahydrodipicolinate + L-Glutamate + H2O (R07613, EC 2.6.1.83). Catalysed by LL-diaminopimelate aminotransferase: B6259_04055, B6259_09920.
6. LL-2,6-Diaminoheptanedioate <=> meso-2,6-Diaminoheptanedioate (R02735, EC 5.1.1.7). Catalysed by diaminopimelate epimerase: B6259_04050.
7. meso-2,6-Diaminoheptanedioate => L-Lysine. meso-2,6-Diaminoheptanedioate <=> L-Lysine + CO2 (R00451, EC 4.1.1.20). Catalysed by diaminopimelate decarboxylase: B6259_05105.

## Lysine biosynthesis, succinyl-DAP pathway, aspartate => lysine (module M00016, partly present)
1. L-Aspartate => 4-Phospho-L-aspartate. Reaction R00480 (B6259_04305), as in step 1 of module M00527.
2. 4-Phospho-L-aspartate => L-Aspartate 4-semialdehyde. Reaction R02291 (B6259_05220), as in step 2 of module M00527.
3. L-Aspartate 4-semialdehyde => (2S,4S)-4-Hydroxy-2,3,4,5-tetrahydrodipicolinate. Reaction R10147 (B6259_05225), as in step 3 of module M00527.
4. (2S,4S)-4-Hydroxy-2,3,4,5-tetrahydrodipicolinate => 2,3,4,5-Tetrahydrodipicolinate. Reaction R04198 (B6259_05230), as in step 4 of module M00527. Alternatively: Reaction R04199 (B6259_05230), as in step 4 of module M00527.
5. 2,3,4,5-Tetrahydrodipicolinate => N-Succinyl-2-L-amino-6-oxoheptanedioate. Reaction R04365. No gene is listed for this step.
6. N-Succinyl-2-L-amino-6-oxoheptanedioate <=> N-Succinyl-LL-2,6-diaminoheptanedioate. N-Succinyl-LL-2,6-diaminoheptanedioate + 2-Oxoglutarate <=> N-Succinyl-2-L-amino-6-oxoheptanedioate + L-Glutamate (R04475, EC 2.6.1.17). Catalysed by acetylornithine/N-succinyldiaminopimelate aminotransferase: B6259_00730.
7. N-Succinyl-LL-2,6-diaminoheptanedioate => LL-2,6-Diaminoheptanedioate. N-Succinyl-LL-2,6-diaminoheptanedioate + H2O <=> Succinate + LL-2,6-Diaminoheptanedioate (R02734, EC 3.5.1.18). Catalysed by succinyl-diaminopimelate desuccinylase: B6259_08130.
8. LL-2,6-Diaminoheptanedioate <=> meso-2,6-Diaminoheptanedioate. Reaction R02735 (B6259_04050), as in step 6 of module M00527.
9. meso-2,6-Diaminoheptanedioate => L-Lysine. Reaction R00451 (B6259_05105), as in step 7 of module M00527.

## Further reactions
2-Oxoadipate <=> L-2-Aminoadipate. L-2-Aminoadipate + 2-Oxoglutarate <=> 2-Oxoadipate + L-Glutamate (R01939, EC 2.6.1.39). Catalysed by 2-aminoadipate transaminase: B6259_01490.
meso-2,6-Diaminoheptanedioate => UDP-N-acetylmuramoyl-L-alanyl-gamma-D-glutamyl-meso-2,6-diaminopimelate. ATP + UDP-N-acetylmuramoyl-L-alanyl-D-glutamate + meso-2,6-Diaminoheptanedioate <=> ADP + Orthophosphate + UDP-N-acetylmuramoyl-L-alanyl-gamma-D-glutamyl-meso-2,6-diaminopimelate (R02788, EC 6.3.2.13). Catalysed by UDP-N-acetylmuramoyl-L-alanyl-D-glutamate--2,6-diaminopimelate ligase: B6259_04780.
UDP-N-acetylmuramoyl-L-alanyl-gamma-D-glutamyl-meso-2,6-diaminopimelate => UDP-N-acetylmuramoyl-L-alanyl-D-glutamyl-6-carboxy-L-lysyl-D-alanyl-D-alanine. ATP + UDP-N-acetylmuramoyl-L-alanyl-gamma-D-glutamyl-meso-2,6-diaminopimelate + D-Alanyl-D-alanine <=> ADP + Orthophosphate + UDP-N-acetylmuramoyl-L-alanyl-D-glutamyl-6-carboxy-L-lysyl-D-alanyl-D-alanine (R04617, EC 6.3.2.10). Catalysed by UDP-N-acetylmuramoyl-tripeptide--D-alanyl-D-alanine ligase: B6259_04775.
L-Homoserine <=> L-Aspartate 4-semialdehyde. L-Homoserine + NAD+ <=> L-Aspartate 4-semialdehyde + NADH + H+ (R01773, EC 1.1.1.3). Catalysed by homoserine dehydrogenase: B6259_04295.
L-Homoserine <=> L-Aspartate 4-semialdehyde. L-Homoserine + NADP+ <=> L-Aspartate 4-semialdehyde + NADPH + H+ (R01775, EC 1.1.1.3). Catalysed by homoserine dehydrogenase: B6259_04295.

## Compounds on the reference map, across all species
Acetyl-CoA; 2-Oxoglutarate; L-Lysine; L-Aspartate; L-Homoserine; 2-Oxoadipate; L-Aspartate 4-semialdehyde; N6-(L-1,3-Dicarboxypropyl)-L-lysine; LL-2,6-Diaminoheptanedioate; meso-2,6-Diaminoheptanedioate; L-2-Aminoadipate; (R)-2-Hydroxybutane-1,2,4-tricarboxylate; 4-Phospho-L-aspartate; L-2-Amino-6-oxoheptanedioate; 2,3,4,5-Tetrahydrodipicolinate; (Z)-But-1-ene-1,2,4-tricarboxylate; L-2-Aminoadipate 6-semialdehyde; N6-Acetyl-LL-2,6-diaminoheptanedioate; N-Succinyl-LL-2,6-diaminoheptanedioate; N-Succinyl-2-L-amino-6-oxoheptanedioate; UDP-N-acetylmuramoyl-L-alanyl-gamma-D-glutamyl-meso-2,6-diaminopimelate; UDP-N-acetylmuramoyl-L-alanyl-D-glutamyl-6-carboxy-L-lysyl-D-alanyl-D-alanine; alpha-Aminoadipoyl-S-acyl enzyme; N-Acetyl-L-2-amino-6-oxopimelate; L-2-Aminoadipate adenylate; Homoisocitrate; L-Pyrrolysine; LysW-gamma-L-alpha-aminoadipate; LysW-gamma-L-alpha-aminoadipyl 6-phosphate; LysW-gamma-L-alpha-aminoadipate 6-semialdehyde; LysW-gamma-L-lysine; (2S,4S)-4-Hydroxy-2,3,4,5-tetrahydrodipicolinate; (2R,3R)-3-Methylornithine; (2R,3R)-3-Methylornithinyl-N6-lysine; (2R,3R)-3-Methylglutamyl-5-semialdehyde-N6-lysine

## Modules complete in this genome
Lysine biosynthesis, DAP aminotransferase pathway, aspartate => lysine (M00527)

## Related pathways
Glycolysis / Gluconeogenesis; Citrate cycle (TCA cycle); Alanine, aspartate and glutamate metabolism; Glycine, serine and threonine metabolism; Peptidoglycan biosynthesis; Pyruvate metabolism
